Organism: Homo sapiens
Evidence: text mining, prediction, high-throughput screens or automatic expansion of pathway diagrams; not curated as such by hand

Text-mined or predicted regulation:
1. MYT1 (Myelin transcription factor 1) induces transcription of [this gene product] [ExTRI; PMID 12356912, 8530187]
2. IRF6 (Interferon regulatory factor 6) induces transcription of [this gene product] [ExTRI; PMID 7692880]
3. NEUROG3 (Neurogenin-3) induces transcription of [this gene product] [ExTRI, GEREDB; PMID 12490199]
4. NKX2-2 (Homeobox protein Nkx-2.2) induces transcription of [this gene product] [GEREDB; PMID 11526078]
5. NKX6-2 (Homeobox protein Nkx-6.2) induces transcription of [this gene product] [ExTRI; PMID 10996464]
6. OLIG1 (Oligodendrocyte transcription factor 1) induces transcription of [this gene product] [ExTRI, GEREDB; PMID 15703389]
7. SP1 (Transcription factor Sp1) induces transcription of [this gene product] [ExTRI; PMID 7692880]
8. Transcription factors without a cited paper, each regulates transcription of [this gene product]: FOS, FOXA1, MITF, STAT1 [PAZAR, DoRothEA confidence D]; SOX2 [ARACNe-GTEx, PAZAR, DoRothEA confidence D]; SP2 [RegNetwork, TRED, DoRothEA confidence D]

Target: PLP1
Identifier: P60201
Protein name: Myelin proteolipid protein